# Secondary metabolism > terpenoids > carotenoid biosynthesis > xanthophylls > zeaxanthin epoxidase (ZEP)

Organism: Triticum dicoccoides
Source: MapMan bin assignment (PLAZA 5.0)

Genes assigned to this bin (2):
- TRIDC2AG046080
- TRIDC2BG049050

Identifier: 9.1.6.2.3
Parent bin: Secondary metabolism > terpenoids > carotenoid biosynthesis > xanthophylls
